Cysteine Metabolism in Magnetovibrio blakemorei MV 1
Subsystem of EMBL GEMs Magnetovibrio blakemorei MV 1, a genome-scale metabolic model of Magnetovibrio blakemorei MV 1. It holds 11 reactions and 18 genes.
The model file names no subsystems; reactions are grouped by the subsystem or pathway that their identifiers have in BiGG, VMH, KEGG or MetaCyc, so a group may be only a fragment of its pathway.

reaction | equation | compartment | EC | gene rule | PMID
AMPTASECG: Alanyl aminopeptidase (cys-gly) | Cys-Gly + H2O → L-Cysteine + Glycine | cytosol | 3.4.13.18 | WP_069958728.1 or WP_069958924.1 or WP_069959356.1 | -
CYSDS: Cysteine Desulfhydrase | L-Cysteine + H2O → Hydrogen sulfide + Ammonium + Pyruvate | cytosol | 4.4.1.8 | WP_069956881.1 | -
CYSS: Cysteine synthase | O-Acetyl-L-serine + Hydrogen sulfide → Acetate + L-Cysteine + H+ | cytosol | 2.5.1.65 | WP_069957389.1 or WP_069959022.1 or WP_069959571.1 | -
CYSDSF: Cysteine desulfurase | L-Cysteine → L-Alanine + Sulfur | cytosol | - | WP_069958924.1 | -
SADT2: Sulfate adenyltransferase | ATP + GTP + H2O + Sulfate → Adenosine 5'-phosphosulfate + GDP + Phosphate + Diphosphate | cytosol | 2.7.7.4 | WP_069958839.1 | -
ADSK: Adenylyl-sulfate kinase | Adenosine 5'-phosphosulfate + ATP → ADP + H+ + 3'-Phosphoadenylyl sulfate | cytosol | 2.7.1.25 | WP_069958066.1 or WP_084004876.1 | -
PAPSR: Phosphoadenylyl-sulfate reductase (thioredoxin) | 3'-Phosphoadenylyl sulfate + Reduced thioredoxin → 2 H+ + Adenosine 3',5'-bisphosphate + Sulfite + Oxidized thioredoxin | cytosol | 1.8.4.8 | WP_069956791.1 or WP_069957640.1 or WP_069957732.1 or (WP_069956791.1 and WP_069957732.1) or (WP_069957640.1 and WP_069957732.1) | -
BPNT: 3',5'-bisphosphate nucleotidase | H2O + Adenosine 3',5'-bisphosphate → AMP + Phosphate | cytosol | 3.1.3.7 | WP_069958523.1 or WP_069959342.1 | -
PAPSR2: Phosphoadenylyl-sulfate reductase (glutaredoxin) | Glutaredoxin (reduced) + 3'-Phosphoadenylyl sulfate → Glutaredoxin (oxidized) + 2 H+ + Adenosine 3',5'-bisphosphate + Sulfite | cytosol | 1.8.4.8 | WP_069957732.1 or WP_069958247.1 or (WP_069957732.1 and WP_069958247.1) | -
SERAT: Serine O-acetyltransferase | Acetyl-CoA + L-Serine ⇌ O-Acetyl-L-serine + Coenzyme A | cytosol | 2.3.1.30 | WP_069958466.1 | -
SLCYSS: O-acetyl-L-serine sulfhydrylase | O-Acetyl-L-serine + Thiosulfate → Acetate + S-Sulfo-L-cysteine | cytosol | 2.5.1.47 | WP_084005059.1 | -

Genes: WP_069958066.1, WP_084004876.1, WP_069958728.1, WP_069958924.1, WP_069959356.1, WP_069958523.1, WP_069959342.1, WP_069956881.1, WP_069957389.1, WP_069959022.1, WP_069959571.1, WP_069956791.1, WP_069957640.1, WP_069957732.1, WP_069958247.1, WP_069958839.1, WP_069958466.1, WP_084005059.1